Mesorhizobium sp. M7A.F.Ce.TU.012.03.2.1
========================================

Carbohydrate-active enzymes of this genome, by CAZy family (locus or protein name [GenBank protein]).
Taxonomy ID: 2493681
Lineage: cellular organisms; Bacteria; Pseudomonadati; Pseudomonadota; Alphaproteobacteria; Hyphomicrobiales; Phyllobacteriaceae; Mesorhizobium; unclassified Mesorhizobium
Glycoside Hydrolases (GH) in 37 proteins; GlycosylTransferases (GT) in 75 proteins; Polysaccharide Lyases (PL) in 1 proteins; Carbohydrate Esterases (CE) in 5 proteins; Carbohydrate-Binding Modules (CBM) in 5 proteins

GH1 (1): EJ079_00085 [AZV17626.1]
GH3 (1): EJ079_22975 [AZV21694.1]
GH4 (2): EJ079_01845 [AZV17925.1]; EJ079_01820 [AZV17920.1]
GH5 (2): EJ079_18875 [AZV20949.1]; EJ079_11470 [AZV19593.1]
GH13 (2): EJ079_30300 [AZV23007.1]; EJ079_04770 [AZV18459.1]
GH15 (1): EJ079_08390 [AZV19119.1]
GH16 (2): EJ079_03955 [AZV18307.1]; EJ079_33140 [AZV23527.1]
GH23 (6): EJ079_15790 [AZV23707.1]; EJ079_20805 [AZV21293.1]; EJ079_10860 [AZV19483.1]; EJ079_11910 [AZV19679.1]; EJ079_17095 [AZV20628.1]; EJ079_29770 [AZV22910.1]
GH25 (4): EJ079_30990 [AZV23131.1]; EJ079_26895 [AZV22395.1]; EJ079_29755 [AZV22907.1]; EJ079_20755 [AZV21285.1]
GH26 (1): EJ079_29240 [AZV22812.1]
GH102 (1): EJ079_07215 [AZV18907.1]
GH103 (4): EJ079_20750 [AZV21284.1]; EJ079_02690 [AZV18080.1]; EJ079_15140 [AZV20267.1]; EJ079_07795 [AZV19010.1]
GH108 (1): EJ079_19920 [AZV21131.1]
GH127 (1): EJ079_18485 [AZV20877.1]
GH144 (1): EJ079_04125 [AZV18340.1]
GH176 (1): EJ079_20540 [AZV21246.1]
GHnc (2): EJ079_20475 [AZV21234.1]; EJ079_15440 [AZV23703.1]
GT1 (4): EJ079_32985 [AZV23501.1]; EJ079_08530 [AZV19144.1]; EJ079_08495 [AZV19139.1]; EJ079_32975 [AZV23873.1]
GT2 (25): EJ079_30400 [AZV23025.1]; EJ079_00210 [AZV23533.1]; EJ079_01660 [AZV17890.1]; EJ079_04825 [AZV18469.1]; EJ079_29235 [AZV22811.1]; EJ079_30420 [AZV23843.1]; EJ079_17005 [AZV20610.1]; EJ079_03850 [AZV18288.1]; EJ079_03965 [AZV18309.1]; EJ079_02060 [AZV17963.1]; EJ079_09665 (NodC) [AZV19331.1]; EJ079_32610 [AZV23433.1]; EJ079_29225 [AZV22809.1]; EJ079_15665 [AZV20367.1]; EJ079_19210 [AZV21008.1]; EJ079_30445 [AZV23031.1]; EJ079_13165 [AZV19898.1]; EJ079_30560 [AZV23053.1]; EJ079_03915 [AZV18299.1]; EJ079_03910 [AZV18298.1]; EJ079_14895 [AZV20220.1]; EJ079_04820 [AZV18468.1]; EJ079_19205 [AZV21007.1]; EJ079_04815 (fragment) [AZV23591.1]; EJ079_03905 [AZV18297.1]
GT2+CEnc (1): EJ079_33110 [AZV23523.1]
GT2+GT2 (1): EJ079_30465 [AZV23844.1]
GT4 (17): EJ079_03855 [AZV18289.1]; EJ079_32980 [AZV23500.1]; EJ079_17835 [AZV20757.1]; EJ079_17775 [AZV20745.1]; EJ079_18885 (fragment) [AZV20951.1]; EJ079_27555 [AZV22519.1]; EJ079_28925 [AZV22757.1]; EJ079_00075 [AZV17624.1]; EJ079_20535 [AZV21245.1]; EJ079_18880 [AZV20950.1]; EJ079_07725 [AZV18998.1]; EJ079_16605 [AZV20539.1]; EJ079_33015 [AZV23506.1]; EJ079_30535 [AZV23048.1]; EJ079_30540 [AZV23049.1]; EJ079_03935 [AZV18303.1]; EJ079_32585 [AZV23428.1]
GT5 (1): EJ079_30315 (GlgA) [AZV23010.1]
GT9 (4): EJ079_30645 [AZV23068.1]; EJ079_16965 (WaaF) [AZV20603.1]; EJ079_16960 (WaaC) [AZV20602.1]; EJ079_18905 [AZV20955.1]
GT19 (1): EJ079_25155 [AZV22077.1]
GT20 (1): EJ079_20545 [AZV21247.1]
GT21 (1): EJ079_02145 [AZV17979.1]
GT25 (1): EJ079_03670 [AZV23578.1]
GT25+GT121 (1): EJ079_30665 [AZV23070.1]
GT26 (1): EJ079_01650 [AZV17888.1]
GT28 (1): EJ079_20875 (MurG) [AZV21306.1]
GT30 (1): EJ079_28215 [AZV22645.1]
GT35 (1): EJ079_30330 [AZV23013.1]
GT51 (5): EJ079_23365 [AZV21763.1]; EJ079_14160 [AZV20082.1]; EJ079_20425 (PbpC) [AZV21226.1]; EJ079_11940 [AZV19685.1]; EJ079_30055 [AZV22963.1]
GT84+GH189+GH94 (1): EJ079_27990 [AZV22601.1]
GT114 (1): EJ079_04140 [AZV18343.1]
GT119 (1): EJ079_20870 (FtsW) [AZV21305.1]
GT121 (1): EJ079_30385 [AZV23840.1]
GTnc (3): EJ079_31140 [AZV23160.1]; EJ079_00230 [AZV17649.1]; EJ079_04135 [AZV18342.1]
PL38 (1): EJ079_15070 [AZV20254.1]
CE4 (2): EJ079_04665 (PuuE) [AZV18440.1]; EJ079_09660 (NodB) [AZV19330.1]
CE9 (1): EJ079_06465 (NagA) [AZV18771.1]
CE11 (1): EJ079_20910 [AZV21313.1]
CBM48+GH13 (2): EJ079_30325 (GlgB) [AZV23012.1]; EJ079_30305 (GlgX) [AZV23008.1]
CBM50 (2): EJ079_05180 (LysM) [AZV18537.1]; EJ079_29505 [AZV22863.1]
CBM50+CBM50 (1): EJ079_23020 [AZV21702.1]